# DNA damage response > nucleotide excision repair (NER) > global genome nucleotide excision repair (GG-NER) > UV-damaged DNA-binding protein (UV-DDB) heterodimer > component DDB2

Organism: Asparagus officinalis
Source: MapMan bin assignment (PLAZA 5.0)

Genes assigned to this bin (3):
- evm.TU.AsparagusV1_04.2205.V1.1
- evm.TU.AsparagusV1_08.2566.V1.1
- evm.TU.AsparagusV1_08.3438.V1.1

Identifier: 14.6.1.3.2
Parent bin: DNA damage response > nucleotide excision repair (NER) > global genome nucleotide excision repair (GG-NER) > UV-damaged DNA-binding protein (UV-DDB) heterodimer
